Organism: Henningerozyma blattae CBS 6284. Proteins placed by automatic annotation (unreviewed entries).

Other members. Genes: TBLA0A00140 (TBLA_0A00140, I2GUL4), TBLA0A02940 (TBLA_0A02940, I2GVE2), TBLA0A06970 (TBLA_0A06970, I2GWI6), TBLA0A07390 (TBLA_0A07390, I2GWM7), TBLA0A08500 (TBLA_0A08500, I2GWY7), TBLA0B03300 (TBLA_0B03300, I2GYG9), TBLA0B04580 (TBLA_0B04580, I2GYU2), TBLA0B04920 (TBLA_0B04920, I2GYX4), TBLA0B06930 (TBLA_0B06930, I2GZG2), TBLA0B07690 (TBLA_0B07690, I2GZN3), TBLA0B09350 (TBLA_0B09350, I2H050), TBLA0C02900 (TBLA_0C02900, I2H143), TBLA0C03370 (TBLA_0C03370, I2H188), TBLA0C05840 (TBLA_0C05840, I2H1X9), TBLA0D01250 (TBLA_0D01250, I2H2N1), TBLA0D01540 (TBLA_0D01540, I2H2R0), TBLA0F01330 (TBLA_0F01330, I2H5M4), TBLA0H01830 (TBLA_0H01830, I2H7W8)

Pathway: glycosylphosphatidylinositol-anchor biosynthesis (glycolipid biosynthesis) in Henningerozyma blattae CBS 6284.
